Regulon: Oropetium_20150105_20551 targets
Species: Oropetium thomaeum
Database: PlantRegMap
Method: promoter motif matches that lie in conserved elements or pass the FunTFBS conservation filter

Targets with a functional binding site (FunTFBS) (16):
Oropetium_20150105_03346, Oropetium_20150105_03751, Oropetium_20150105_05520, Oropetium_20150105_05965, Oropetium_20150105_09010, Oropetium_20150105_09877, Oropetium_20150105_10848, Oropetium_20150105_11313, Oropetium_20150105_11597, Oropetium_20150105_12636, Oropetium_20150105_12785, Oropetium_20150105_22677, Oropetium_20150105_24298, Oropetium_20150105_26342, Oropetium_20150105_27294, Oropetium_20150105_27700

Targets with a motif in a conserved element (129):
Oropetium_20150105_00133, Oropetium_20150105_00134, Oropetium_20150105_00271, Oropetium_20150105_00607, Oropetium_20150105_00886, Oropetium_20150105_00935, Oropetium_20150105_01550, Oropetium_20150105_01551, Oropetium_20150105_01869, Oropetium_20150105_02070, Oropetium_20150105_02128, Oropetium_20150105_02635, Oropetium_20150105_02865, Oropetium_20150105_02917, Oropetium_20150105_03101, Oropetium_20150105_03114, Oropetium_20150105_03341, Oropetium_20150105_03342, Oropetium_20150105_03344, Oropetium_20150105_03393, Oropetium_20150105_03651, Oropetium_20150105_03652, Oropetium_20150105_03657, Oropetium_20150105_03961, Oropetium_20150105_04105,
Oropetium_20150105_04106, Oropetium_20150105_04193, Oropetium_20150105_04556, Oropetium_20150105_05625, Oropetium_20150105_05958, Oropetium_20150105_06572, Oropetium_20150105_06599, Oropetium_20150105_06600, Oropetium_20150105_06627, Oropetium_20150105_07176, Oropetium_20150105_07385, Oropetium_20150105_07711, Oropetium_20150105_07729, Oropetium_20150105_07744, Oropetium_20150105_07920, Oropetium_20150105_08364, Oropetium_20150105_09559, Oropetium_20150105_09619, Oropetium_20150105_09825, Oropetium_20150105_10034, Oropetium_20150105_10490, Oropetium_20150105_10796, Oropetium_20150105_11264, Oropetium_20150105_11650, Oropetium_20150105_11651,
Oropetium_20150105_11784, Oropetium_20150105_11857, Oropetium_20150105_11997, Oropetium_20150105_12075, Oropetium_20150105_12176, Oropetium_20150105_12318, Oropetium_20150105_12500, Oropetium_20150105_12506, Oropetium_20150105_12511, Oropetium_20150105_12829, Oropetium_20150105_13001, Oropetium_20150105_13016, Oropetium_20150105_13079, Oropetium_20150105_13349, Oropetium_20150105_13478, Oropetium_20150105_13502, Oropetium_20150105_13510, Oropetium_20150105_13609, Oropetium_20150105_13802, Oropetium_20150105_13995, Oropetium_20150105_14262, Oropetium_20150105_15434, Oropetium_20150105_15481, Oropetium_20150105_15493, Oropetium_20150105_15663,
Oropetium_20150105_15996, Oropetium_20150105_16586, Oropetium_20150105_16595, Oropetium_20150105_16875, Oropetium_20150105_16909, Oropetium_20150105_16910, Oropetium_20150105_17115, Oropetium_20150105_17210, Oropetium_20150105_17314, Oropetium_20150105_17575, Oropetium_20150105_17613, Oropetium_20150105_17708, Oropetium_20150105_18458, Oropetium_20150105_18481, Oropetium_20150105_18538, Oropetium_20150105_18652, Oropetium_20150105_19007, Oropetium_20150105_19030, Oropetium_20150105_19096, Oropetium_20150105_19107, Oropetium_20150105_19118, Oropetium_20150105_19362, Oropetium_20150105_19370, Oropetium_20150105_19413, Oropetium_20150105_19462,
Oropetium_20150105_19851, Oropetium_20150105_21217, Oropetium_20150105_21300, Oropetium_20150105_21302, Oropetium_20150105_21374, Oropetium_20150105_21664, Oropetium_20150105_21680, Oropetium_20150105_22331, Oropetium_20150105_22685, Oropetium_20150105_22721, Oropetium_20150105_23464, Oropetium_20150105_23485, Oropetium_20150105_23527, Oropetium_20150105_23991, Oropetium_20150105_24349, Oropetium_20150105_24467, Oropetium_20150105_24651, Oropetium_20150105_25078, Oropetium_20150105_25189, Oropetium_20150105_25984, Oropetium_20150105_26658, Oropetium_20150105_26678, Oropetium_20150105_26855, Oropetium_20150105_27105, Oropetium_20150105_27458,
Oropetium_20150105_27906, Oropetium_20150105_28362, Oropetium_20150105_28367, Oropetium_20150105_28380
